Organism: Beta vulgaris
Source: MapMan bin assignment (PLAZA 5.0)

Genes assigned to this bin (1):
- EL10As8g23870

MapMan bin: Vesicle trafficking > exocytic trafficking > exocytosis regulation > regulatory protein (NERD1)
Identifier: 22.5.2.3
Parent bin: Vesicle trafficking > exocytic trafficking > exocytosis regulation
